Glycogen biosynthesis in Molothrus ater

Class: Glycan biosynthesis. Proteins placed by automatic annotation (unreviewed entries).

Member: glycogen(starch) synthase (EC 2.4.1.11). Genes: Gys2 (MOLATE_R02777, A0A7L3UXZ2)
  [(1->4)-alpha-D-glucosyl](n) + UDP-alpha-D-glucose = [(1->4)-alpha-D-glucosyl](n+1) + UDP + H(+) [RHEA:18549]
Member: UTP--glucose-1-phosphate uridylyltransferase (EC 2.7.7.9). Genes: Ugp2 (MOLATE_R06495, A0A7L3UVZ7)
  alpha-D-glucose 1-phosphate + UTP + H(+) = UDP-alpha-D-glucose + diphosphate [RHEA:19889]
